Glycerophospholipid metabolism in Neisseria canis ATCC 14687
Subsystem of EMBL GEMs Neisseria canis ATCC 14687, a genome-scale metabolic model of Neisseria canis ATCC 14687. It holds 143 reactions and 20 genes.
The model file names no subsystems; reactions are grouped by the subsystem or pathway that their identifiers have in BiGG, VMH, KEGG or MetaCyc, so a group may be only a fragment of its pathway.

- 2-Acyl-sn-glycero-3-phosphoethanolamine (n-C12:0) + ATP + Dodecanoate (n-C12:0) => AMP + Phosphatidylethanolamine (didodecanoyl, n-C12:0) + Diphosphate in the cytosol. 2-acyl-glycerophospho-ethanolamine acyltransferase (n-C12:0), encoded by WP_085416129.1.
- 2-Acyl-sn-glycero-3-phosphoethanolamine (n-C14:0) + ATP + Tetradecanoate (n-C14:0) => AMP + Phosphatidylethanolamine (ditetradecanoyl, n-C14:0) + Diphosphate in the cytosol. 2-acyl-glycerophospho-ethanolamine acyltransferase (n-C14:0), encoded by WP_085416129.1.
- 2-Acyl-sn-glycero-3-phosphoethanolamine (n-C14:1) + ATP + Tetradecenoate (n-C14:1) => AMP + Phosphatidylethanolamine (ditetradec-7-enoyl, n-C14:1) + Diphosphate in the cytosol. 2-acyl-glycerophospho-ethanolamine acyltransferase (n-C14:1), encoded by WP_085416129.1.
- 2-Acyl-sn-glycero-3-phosphoethanolamine (n-C16:0) + ATP + Hexadecanoate (n-C16:0) => AMP + Phosphatidylethanolamine (dihexadecanoyl, n-C16:0) + Diphosphate in the cytosol. 2-acyl-glycerophospho-ethanolamine acyltransferase (n-C16:0) (EC 2.3.1.40), encoded by WP_085416129.1.
- 2-Acyl-sn-glycero-3-phosphoethanolamine (n-C16:1) + ATP + Hexadecenoate (n-C16:1) => AMP + Phosphatidylethanolamine (dihexadec-9enoyl, n-C16:1) + Diphosphate in the cytosol. 2-acyl-glycerophospho-ethanolamine acyltransferase (n-C16:1), encoded by WP_085416129.1.
- 2-Acyl-sn-glycero-3-phosphoethanolamine (n-C18:0) + ATP + Octadecanoate (n-C18:0) => AMP + Phosphatidylethanolamine (dioctadecanoyl, n-C18:0) + Diphosphate in the cytosol. 2-acyl-glycerophospho-ethanolamine acyltransferase (n-C18:0) (EC 2.3.1.40), encoded by WP_085416129.1.
- 2-Acyl-sn-glycero-3-phosphoethanolamine (n-C18:1) + ATP + Octadecenoate (n-C18:1) => AMP + Phosphatidylethanolamine (dioctadec-11-enoyl, n-C18:1) + Diphosphate in the cytosol. 2-acyl-glycerophospho-ethanolamine acyltransferase (n-C18:1), encoded by WP_085416129.1.
- 2-Acyl-sn-glycero-3-phosphoglycerol (n-C12:0) + ATP + Dodecanoate (n-C12:0) => AMP + Phosphatidylglycerol (didodecanoyl, n-C12:0) + Diphosphate in the cytosol. 2-acyl-glycerophospho-glycerol acyltransferase (n-C12:0), encoded by WP_085416129.1.
- 2-Acyl-sn-glycero-3-phosphoglycerol (n-C14:0) + ATP + Tetradecanoate (n-C14:0) => AMP + Phosphatidylglycerol (ditetradecanoyl, n-C14:0) + Diphosphate in the cytosol. 2-acyl-glycerophospho-glycerol acyltransferase (n-C14:0), encoded by WP_085416129.1.
- 2-Acyl-sn-glycero-3-phosphoglycerol (n-C14:1) + ATP + Tetradecenoate (n-C14:1) => AMP + Phosphatidylglycerol (ditetradec-7-enoyl, n-C14:1) + Diphosphate in the cytosol. 2-acyl-glycerophospho-glycerol acyltransferase (n-C14:1), encoded by WP_085416129.1.
- 2-Acyl-sn-glycero-3-phosphoglycerol (n-C16:0) + ATP + Hexadecanoate (n-C16:0) => AMP + Phosphatidylglycerol (dihexadecanoyl, n-C16:0) + Diphosphate in the cytosol. 2-acyl-glycerophospho-glycerol acyltransferase (n-C16:0), encoded by WP_085416129.1.
- 2-Acyl-sn-glycero-3-phosphoglycerol (n-C16:1) + ATP + Hexadecenoate (n-C16:1) => AMP + Phosphatidylglycerol (dihexadec-9-enoyl, n-C16:1) + Diphosphate in the cytosol. 2-acyl-glycerophospho-glycerol acyltransferase (n-C16:1), encoded by WP_085416129.1.
- 2-Acyl-sn-glycero-3-phosphoglycerol (n-C18:0) + ATP + Octadecanoate (n-C18:0) => AMP + Phosphatidylglycerol (dioctadecanoyl, n-C18:0) + Diphosphate in the cytosol. 2-acyl-glycerophospho-glycerol acyltransferase (n-C18:0), encoded by WP_085416129.1.
- 2-Acyl-sn-glycero-3-phosphoglycerol (n-C18:1) + ATP + Octadecenoate (n-C18:1) => AMP + Phosphatidylglycerol (dioctadec-11-enoyl, n-C18:1) + Diphosphate in the cytosol. 2-acyl-glycerophospho-glycerol acyltransferase (n-C18:1), encoded by WP_085416129.1.
- Dodecanoyl-ACP (n-C12:0ACP) + H+ + Phosphate => Acyl carrier protein + Dodecanoly-phosphate (n-C12:0) in the cytosol. Acyl-(acyl carrier protein):phosphate acyltransferase (C12:0), encoded by WP_085416637.1 or (WP_009117440.1 and WP_085416637.1).
- Dodecanoly-phosphate (n-C12:0) + Glycerol 3-phosphate => 1-dodecanoyl-sn-glycerol 3-phosphate + H+ + Phosphate in the cytosol. Acyl-phosphate:glycerol-3-phosphate acyltransferase (C12:0), encoded by WP_085416205.1.
- 1-dodecanoyl-sn-glycerol 3-phosphate + Dodecanoyl-ACP (n-C12:0ACP) => Acyl carrier protein + 1,2-didodecanoyl-sn-glycerol 3-phosphate in the cytosol. 1-tetradecanoyl-sn-glycerol 3-phosphate O-acyltransferase (n-C12:0) (EC 2.3.1.51), encoded by WP_085415391.1 or WP_085416249.1 or WP_085416516.1.
- CTP + H+ + 1,2-didodecanoyl-sn-glycerol 3-phosphate => CDP-1,2-didodecanoylglycerol + Diphosphate in the cytosol. CDP-diacylglycerol synthetase (n-C12:0) (EC 2.7.7.41), encoded by WP_085416380.1 or WP_085416539.1.
- CDP-1,2-didodecanoylglycerol + Glycerol 3-phosphate => CMP + H+ + Phosphatidylglycerophosphate (didodecanoyl, n-C12:0) in the cytosol. Phosphatidylglycerol synthase (n-C12:0) (EC 2.7.8.5), encoded by WP_085417511.1.
- H2O + Phosphatidylglycerophosphate (didodecanoyl, n-C12:0) => Phosphatidylglycerol (didodecanoyl, n-C12:0) + Phosphate in the cytosol. Phosphatidylglycerol phosphate phosphatase (n-C14:0) (EC 3.1.3.27), encoded by WP_085417109.1.
- CDP-1,2-didodecanoylglycerol + L-Serine => CMP + H+ + Phosphatidylserine (didodecanoyl, n-C12:0) in the cytosol. Phosphatidylserine syntase (n-C12:0) (EC 2.7.8.8), encoded by WP_009117321.1.
- H+ + Phosphatidylserine (didodecanoyl, n-C12:0) => CO2 + Phosphatidylethanolamine (didodecanoyl, n-C12:0) in the cytosol. Phosphatidylserine decarboxylase (n-C12:0) (EC 4.1.1.65), encoded by WP_085416251.1.
- H+ + Myristoyl-ACP (n-C14:0ACP) + Phosphate => Acyl carrier protein + Tetradecanoyl-phosphate (n-C14:0) in the cytosol. Acyl-(acyl carrier protein):phosphate acyltransferase (C14:0), encoded by WP_085416637.1 or (WP_009117440.1 and WP_085416637.1).
- Glycerol 3-phosphate + Tetradecanoyl-phosphate (n-C14:0) => 1-tetradecanoyl-sn-glycerol 3-phosphate + H+ + Phosphate in the cytosol. Acyl-phosphate:glycerol-3-phosphate acyltransferase (C14:0), encoded by WP_085416205.1.
- 1-tetradecanoyl-sn-glycerol 3-phosphate + Myristoyl-ACP (n-C14:0ACP) => Acyl carrier protein + 1,2-ditetradecanoyl-sn-glycerol 3-phosphate in the cytosol. 1-tetradecanoyl-sn-glycerol 3-phosphate O-acyltransferase (n-C14:0) (EC 2.3.1.51), encoded by WP_085415391.1 or WP_085416249.1 or WP_085416516.1.
- CTP + H+ + 1,2-ditetradecanoyl-sn-glycerol 3-phosphate => CDP-1,2-ditetradecanoylglycerol + Diphosphate in the cytosol. CDP-diacylglycerol synthetase (n-C14:0) (EC 2.7.7.41), encoded by WP_085416539.1.
- CDP-1,2-ditetradecanoylglycerol + Glycerol 3-phosphate => CMP + H+ + Phosphatidylglycerophosphate (ditetradecanoyl, n-C14:0) in the cytosol. Phosphatidylglycerol synthase (n-C14:0), encoded by WP_085417511.1.
- H2O + Phosphatidylglycerophosphate (ditetradecanoyl, n-C14:0) => Phosphatidylglycerol (ditetradecanoyl, n-C14:0) + Phosphate in the cytosol. Phosphatidylglycerol phosphate phosphatase (n-C14:0), encoded by WP_085417109.1.
- H2O + 1,2-ditetradecanoyl-sn-glycerol 3-phosphate => 1,2-Diacyl-sn-glycerol (ditetradecanoyl, n-C14:0) + Phosphate in the cytosol. Phosphatidate phosphatase (n-C14:0), no gene assigned.
- 1,2-Diacyl-sn-glycerol (ditetradecanoyl, n-C14:0) + ATP => ADP + H+ + 1,2-ditetradecanoyl-sn-glycerol 3-phosphate in the cytosol. Diacylglycerol kinase (n-C14:0), encoded by WP_085415542.1.
- H+ + Phosphate + Cis-tetradec-7-enoyl-[acyl-carrier protein] (n-C14:1) => Acyl carrier protein + Tetradecanoyl-phosphate (n-C14:1) in the cytosol. Acyl-(acyl carrier protein):phosphate acyltransferase (C14:1), encoded by WP_085416637.1 or (WP_009117440.1 and WP_085416637.1).
- Glycerol 3-phosphate + Tetradecanoyl-phosphate (n-C14:1) => 1-tetradec-7-enoyl-sn-glycerol 3-phosphate + H+ + Phosphate in the cytosol. Acyl-phosphate:glycerol-3-phosphate acyltransferase (C14:1), encoded by WP_085416205.1.
- 1-tetradec-7-enoyl-sn-glycerol 3-phosphate + Cis-tetradec-7-enoyl-[acyl-carrier protein] (n-C14:1) => Acyl carrier protein + 1,2-ditetradec-7-enoyl-sn-glycerol 3-phosphate in the cytosol. 1-tetradec-7-enoyl-sn-glycerol 3-phosphate O-acyltransferase (n-C14:1) (EC 2.3.1.51), encoded by WP_085415391.1 or WP_085416516.1.
- CTP + H+ + 1,2-ditetradec-7-enoyl-sn-glycerol 3-phosphate => CDP-1,2-ditetradec-7-enoylglycerol + Diphosphate in the cytosol. CDP-diacylglycerol synthetase (n-C14:1) (EC 2.7.7.41), encoded by WP_085416539.1.
- CDP-1,2-ditetradec-7-enoylglycerol + Glycerol 3-phosphate => CMP + H+ + Phosphatidylglycerophosphate (ditetradec-7-enoyl, n-C14:1) in the cytosol. Phosphatidylglycerol synthase (n-C14:1), encoded by WP_085417511.1.
- H2O + Phosphatidylglycerophosphate (ditetradec-7-enoyl, n-C14:1) => Phosphatidylglycerol (ditetradec-7-enoyl, n-C14:1) + Phosphate in the cytosol. Phosphatidylglycerol phosphate phosphatase (n-C14:1), encoded by WP_085417109.1.
- H+ + Palmitoyl-ACP (n-C16:0ACP) + Phosphate => Acyl carrier protein + Hexadecanoyl-phosphate (n-C16:0) in the cytosol. Acyl-(acyl carrier protein):phosphate acyltransferase (C16:0), encoded by WP_085416637.1 or (WP_009117440.1 and WP_085416637.1).
- Glycerol 3-phosphate + Hexadecanoyl-phosphate (n-C16:0) => 1-hexadecanoyl-sn-glycerol 3-phosphate + H+ + Phosphate in the cytosol. Acyl-phosphate:glycerol-3-phosphate acyltransferase (C16:0), encoded by WP_085416205.1.
- 1-hexadecanoyl-sn-glycerol 3-phosphate + Palmitoyl-ACP (n-C16:0ACP) => Acyl carrier protein + 1,2-dihexadecanoyl-sn-glycerol 3-phosphate in the cytosol. 1-hexadecanoyl-sn-glycerol 3-phosphate O-acyltransferase (n-C16:0) (EC 2.3.1.51), encoded by WP_085415391.1 or WP_085416249.1 or WP_085416516.1 or WP_085416717.1.
- CTP + H+ + 1,2-dihexadecanoyl-sn-glycerol 3-phosphate => CDP-1,2-dihexadecanoylglycerol + Diphosphate in the cytosol. CDP-diacylglycerol synthetase (n-C16:0) (EC 2.7.7.41), encoded by WP_085416380.1 or WP_085416539.1.
- CDP-1,2-dihexadecanoylglycerol + Myo-Inositol => CMP + H+ + Phosphatidyl 1D myo inositol in the cytosol. CDPPT160, no gene assigned.
- CDP-1,2-dihexadecanoylglycerol + Glycerol 3-phosphate => CMP + H+ + Phosphatidylglycerophosphate (dihexadecanoyl, n-C16:0) in the cytosol. Phosphatidylglycerol synthase (n-C16:0) (EC 2.7.8.5), encoded by WP_085417511.1.
- H2O + Phosphatidylglycerophosphate (dihexadecanoyl, n-C16:0) => Phosphatidylglycerol (dihexadecanoyl, n-C16:0) + Phosphate in the cytosol. Phosphatidylglycerol phosphate phosphatase (n-C16:0) (EC 3.1.3.27), encoded by WP_085417109.1.
- CDP-1,2-dihexadecanoylglycerol + L-Serine => CMP + H+ + Phosphatidylserine (dihexadecanoyl, n-C16:0) in the cytosol. Phosphatidylserine syntase (n-C16:0) (EC 2.7.8.8), encoded by WP_009117321.1.
- H+ + Phosphatidylserine (dihexadecanoyl, n-C16:0) => CO2 + Phosphatidylethanolamine (dihexadecanoyl, n-C16:0) in the cytosol. Phosphatidylserine decarboxylase (n-C16:0) (EC 4.1.1.65), encoded by WP_085416251.1.
- H+ + Cis-hexadec-9-enoyl-[acyl-carrier protein] (n-C16:1) + Phosphate => Acyl carrier protein + Hexadecanoyl-phosphate (n-C16:1) in the cytosol. Acyl-(acyl carrier protein):phosphate acyltransferase (C16:1), encoded by WP_085416637.1 or (WP_009117440.1 and WP_085416637.1).
- Glycerol 3-phosphate + Hexadecanoyl-phosphate (n-C16:1) => 1-hexadec-9-enoyl-sn-glycerol 3-phosphate + H+ + Phosphate in the cytosol. Acyl-phosphate:glycerol-3-phosphate acyltransferase (C16:1), encoded by WP_085416205.1.
- 1-hexadec-9-enoyl-sn-glycerol 3-phosphate + Cis-hexadec-9-enoyl-[acyl-carrier protein] (n-C16:1) => Acyl carrier protein + 1,2-dihexadec-9-enoyl-sn-glycerol 3-phosphate in the cytosol. 1-hexadec-7-enoyl-sn-glycerol 3-phosphate O-acyltransferase (n-C16:1) (EC 2.3.1.51), encoded by WP_085415391.1 or WP_085416249.1 or WP_085416516.1.
- CTP + H+ + 1,2-dihexadec-9-enoyl-sn-glycerol 3-phosphate => CDP-1,2-dihexadec-9-enoylglycerol + Diphosphate in the cytosol. CDP-diacylglycerol synthetase (n-C16:1) (EC 2.7.7.41), encoded by WP_085416380.1 or WP_085416539.1.
- CDP-1,2-dihexadec-9-enoylglycerol + Glycerol 3-phosphate => CMP + H+ + Phosphatidylglycerophosphate (dihexadec-9-enoyl, n-C16:1) in the cytosol. Phosphatidylglycerol synthase (n-C16:1) (EC 2.7.8.5), encoded by WP_085417511.1.
- H2O + Phosphatidylglycerophosphate (dihexadec-9-enoyl, n-C16:1) => Phosphatidylglycerol (dihexadec-9-enoyl, n-C16:1) + Phosphate in the cytosol. Phosphatidylglycerol phosphate phosphatase (n-C16:1) (EC 3.1.3.27), encoded by WP_085417109.1.
- CDP-1,2-dihexadec-9-enoylglycerol + L-Serine => CMP + H+ + Phosphatidylserine (dihexadec-9-enoyl, n-C16:1) in the cytosol. Phosphatidylserine syntase (n-C16:1) (EC 2.7.8.8), encoded by WP_009117321.1.
- H+ + Phosphatidylserine (dihexadec-9-enoyl, n-C16:1) => CO2 + Phosphatidylethanolamine (dihexadec-9enoyl, n-C16:1) in the cytosol. Phosphatidylserine decarboxylase (n-C16:1) (EC 4.1.1.65), encoded by WP_085416251.1.
- H+ + Octadecanoyl-ACP (n-C18:0ACP) + Phosphate => Acyl carrier protein + Octadecanoyl-phosphate (n-C18:0) in the cytosol. Acyl-(acyl carrier protein):phosphate acyltransferase (C18:0), encoded by WP_085416637.1 or (WP_009117440.1 and WP_085416637.1).
- Glycerol 3-phosphate + Octadecanoyl-phosphate (n-C18:0) => 1-octadecanoyl-sn-glycerol 3-phosphate + H+ + Phosphate in the cytosol. Acyl-phosphate:glycerol-3-phosphate acyltransferase (C18:0), encoded by WP_085416205.1.
- 1-octadecanoyl-sn-glycerol 3-phosphate + Octadecanoyl-ACP (n-C18:0ACP) => Acyl carrier protein + 1,2-dioctadecanoyl-sn-glycerol 3-phosphate in the cytosol. 1-octadecanoyl-sn-glycerol 3-phosphate O-acyltransferase (n-C18:0) (EC 2.3.1.51), encoded by WP_085415391.1 or WP_085416249.1 or WP_085416516.1.
- CTP + H+ + 1,2-dioctadecanoyl-sn-glycerol 3-phosphate => CDP-1,2-dioctadecanoylglycerol + Diphosphate in the cytosol. CDP-diacylglycerol synthetase (n-C18:0) (EC 2.7.7.41), encoded by WP_085416380.1 or WP_085416539.1.
- CDP-1,2-dioctadecanoylglycerol + Glycerol 3-phosphate => CMP + H+ + Phosphatidylglycerophosphate (dioctadecanoyl, n-C18:0) in the cytosol. Phosphatidylglycerol synthase (n-C18:0) (EC 2.7.8.5), encoded by WP_085417511.1.
- H2O + Phosphatidylglycerophosphate (dioctadecanoyl, n-C18:0) => Phosphatidylglycerol (dioctadecanoyl, n-C18:0) + Phosphate in the cytosol. Phosphatidylglycerol phosphate phosphatase (n-C18:0) (EC 3.1.3.27), encoded by WP_085417109.1.
- CDP-1,2-dioctadecanoylglycerol + L-Serine => CMP + H+ + Phosphatidylserine (dioctadecanoyl, n-C18:0) in the cytosol. Phosphatidylserine syntase (n-C18:0) (EC 2.7.8.8), encoded by WP_009117321.1.
- H+ + Phosphatidylserine (dioctadecanoyl, n-C18:0) => CO2 + Phosphatidylethanolamine (dioctadecanoyl, n-C18:0) in the cytosol. Phosphatidylserine decarboxylase (n-C18:0) (EC 4.1.1.65), encoded by WP_085416251.1.
- H2O + 1,2-dioctadecanoyl-sn-glycerol 3-phosphate => 1,2-Diacyl-sn-glycerol (dioctadecanoyl, n-C18:0) + Phosphate in the cytosol. Phosphatidate phosphatase (n-C18:0), no gene assigned.
- 1,2-Diacyl-sn-glycerol (dioctadecanoyl, n-C18:0) + ATP => ADP + H+ + 1,2-dioctadecanoyl-sn-glycerol 3-phosphate in the cytosol. Diacylglycerol kinase (n-C18:0), encoded by WP_085415542.1.
- H+ + Cis-octadec-11-enoyl-[acyl-carrier protein] (n-C18:1) + Phosphate => Acyl carrier protein + Octadecanoyl-phosphate (n-C18:1) in the cytosol. Acyl-(acyl carrier protein):phosphate acyltransferase (C18:1), encoded by WP_085416637.1 or (WP_009117440.1 and WP_085416637.1).
- Glycerol 3-phosphate + Octadecanoyl-phosphate (n-C18:1) => 1-octadec-11-enoyl-sn-glycerol 3-phosphate + H+ + Phosphate in the cytosol. Acyl-phosphate:glycerol-3-phosphate acyltransferase (C18:1), encoded by WP_085416205.1.
- 1-octadec-11-enoyl-sn-glycerol 3-phosphate + Cis-octadec-11-enoyl-[acyl-carrier protein] (n-C18:1) => Acyl carrier protein + 1,2-dioctadec-11-enoyl-sn-glycerol 3-phosphate in the cytosol. 1-octadec-7-enoyl-sn-glycerol 3-phosphate O-acyltransferase (n-C18:1) (EC 2.3.1.51), encoded by WP_085415391.1 or WP_085416249.1 or WP_085416516.1.
- CTP + H+ + 1,2-dioctadec-11-enoyl-sn-glycerol 3-phosphate => CDP-1,2-dioctadec-11-enoylglycerol + Diphosphate in the cytosol. CDP-diacylglycerol synthetase (n-C18:1) (EC 2.7.7.41), encoded by WP_085416380.1 or WP_085416539.1.
- CDP-1,2-dioctadec-11-enoylglycerol + Glycerol 3-phosphate => CMP + H+ + Phosphatidylglycerophosphate (dioctadec-11-enoyl, n-C18:1) in the cytosol. Phosphatidylglycerol synthase (n-C18:1) (EC 2.7.8.5), encoded by WP_085417511.1.
- H2O + Phosphatidylglycerophosphate (dioctadec-11-enoyl, n-C18:1) => Phosphatidylglycerol (dioctadec-11-enoyl, n-C18:1) + Phosphate in the cytosol. Phosphatidylglycerol phosphate phosphatase (n-C18:1) (EC 3.1.3.27), encoded by WP_085417109.1.
- CDP-1,2-dioctadec-11-enoylglycerol + L-Serine => CMP + H+ + Phosphatidylserine (dioctadec-11-enoyl, n-C18:1) in the cytosol. Phosphatidylserine syntase (n-C18:1) (EC 2.7.8.8), encoded by WP_009117321.1.
- H+ + Phosphatidylserine (dioctadec-11-enoyl, n-C18:1) => CO2 + Phosphatidylethanolamine (dioctadec-11-enoyl, n-C18:1) in the cytosol. Phosphatidylserine decarboxylase (n-C18:1) (EC 4.1.1.65), encoded by WP_085416251.1.
- H2O + 1,2-dioctadec-11-enoyl-sn-glycerol 3-phosphate => 1,2-Diacyl-sn-glycerol (dioctadec-11-enoyl, n-C18:1) + Phosphate in the cytosol. Phosphatidate phosphatase (n-C18:1), no gene assigned.
- 1,2-Diacyl-sn-glycerol (dioctadec-11-enoyl, n-C18:1) + ATP => ADP + H+ + 1,2-dioctadec-11-enoyl-sn-glycerol 3-phosphate in the cytosol. Diacylglycerol kinase (n-C18:1), encoded by WP_085415542.1.
- 1,2-Diacyl-sn-glycerol (dihexadecanoyl, n-C16:0) + ATP => ADP + H+ + 1,2-dihexadecanoyl-sn-glycerol 3-phosphate in the cytosol. Diacylglycerol kinase (n-C16:0) (EC 2.7.1.107), encoded by WP_085415542.1.
- 1,2-Diacyl-sn-glycerol (dihexadec-9-enoyl, n-C16:1) + ATP => ADP + H+ + 1,2-dihexadec-9-enoyl-sn-glycerol 3-phosphate in the cytosol. Diacylglycerol kinase (n-C16:1), encoded by WP_085415542.1.
- H2O + Phosphatidylglycerophosphate (didodecanoyl, n-C12:0) => Phosphatidylglycerol (didodecanoyl, n-C12:0) + Phosphate in the periplasm. Phosphatidylglycerol phosphate phosphatase (periplasm, n-C14:0) (EC 3.1.3.27), encoded by WP_085417109.1.
- 2 Phosphatidylglycerol (didodecanoyl, n-C12:0) <=> Cardiolipin (tetradodecanoyl, n-C12:0) + Glycerol in the periplasm. Cardiolipin synthase (periplasmic, n-C12:0), encoded by WP_085415670.1 or WP_085415863.1 or WP_085417009.1.
- Cardiolipin (tetradodecanoyl, n-C12:0) + H2O => H+ + 1,2-didodecanoyl-sn-glycerol 3-phosphate + Phosphatidylglycerol (didodecanoyl, n-C12:0) in the periplasm. Cardiolipin hydrolase (periplasm, n-C12:0), no gene assigned.
- H2O + 1,2-didodecanoyl-sn-glycerol 3-phosphate => 1-dodecanoyl-sn-glycerol 3-phosphate + Dodecanoate (n-C12:0) + H+ in the periplasm. Phospholipase A2 (phosphatidate, n-C12:0) (periplasm) (EC 3.1.1.4), encoded by WP_085417004.1.
- 1-dodecanoyl-sn-glycerol 3-phosphate + H2O => Dodecanoate (n-C12:0) + Glycerol 3-phosphate + H+ in the periplasm. Lysophospholipase L1 (2-acylglycerophosphotidate, n-C12:0) (periplasm) (EC 3.1.1.5), no gene assigned.
- H2O + Phosphatidylglycerol (didodecanoyl, n-C12:0) => 2-Acyl-sn-glycero-3-phosphoglycerol (n-C12:0) + Dodecanoate (n-C12:0) + H+ in the periplasm. Phospholipase A1 (phosphatidylglycerol, n-C12:0) (periplasm), encoded by WP_085417004.1.
- 2 Phosphatidylglycerol (ditetradecanoyl, n-C14:0) <=> Cardiolipin (tetratetradecanoyl, n-C14:0) + Glycerol in the periplasm. Cardiolipin synthase (periplasmic, n-C14:0), encoded by WP_085415670.1 or WP_085415863.1.
- Cardiolipin (tetratetradecanoyl, n-C14:0) + H2O => H+ + 1,2-ditetradecanoyl-sn-glycerol 3-phosphate + Phosphatidylglycerol (ditetradecanoyl, n-C14:0) in the periplasm. Cardiolipin hydrolase (periplasm, n-C14:0), no gene assigned.
- H2O + 1,2-ditetradecanoyl-sn-glycerol 3-phosphate => 1-tetradecanoyl-sn-glycerol 3-phosphate + H+ + Tetradecanoate (n-C14:0) in the periplasm. Phospholipase A2 (phosphatidate, n-C14:0) (periplasm) (EC 3.1.1.4), encoded by WP_085417004.1.
- 1-tetradecanoyl-sn-glycerol 3-phosphate + H2O => Glycerol 3-phosphate + H+ + Tetradecanoate (n-C14:0) in the periplasm. Lysophospholipase L1 (2-acylglycerophosphotidate, n-C14:0) (periplasm) (EC 3.1.1.5), no gene assigned.
- H2O + Phosphatidylglycerol (ditetradecanoyl, n-C14:0) => 2-Acyl-sn-glycero-3-phosphoglycerol (n-C14:0) + H+ + Tetradecanoate (n-C14:0) in the periplasm. Phospholipase A1 (phosphatidylglycerol, n-C14:0) (periplasm), encoded by WP_085417004.1.
- 2 Phosphatidylglycerol (ditetradec-7-enoyl, n-C14:1) <=> Cardiolipin (tetratetradec-7-enoyl, n-C14:1) + Glycerol in the periplasm. Cardiolipin synthase (periplasmic, n-C14:1), encoded by WP_085415670.1 or WP_085415863.1.
- Cardiolipin (tetratetradec-7-enoyl, n-C14:1) + H2O => H+ + 1,2-ditetradec-7-enoyl-sn-glycerol 3-phosphate + Phosphatidylglycerol (ditetradec-7-enoyl, n-C14:1) in the periplasm. Cardiolipin hydrolase (periplasm, n-C14:1), no gene assigned.
- H2O + 1,2-ditetradec-7-enoyl-sn-glycerol 3-phosphate => 1-tetradec-7-enoyl-sn-glycerol 3-phosphate + H+ + Tetradecenoate (n-C14:1) in the periplasm. Phospholipase A2 (phosphatidate, n-C14:1) (periplasm) (EC 3.1.1.4), encoded by WP_085417004.1.
- 1-tetradec-7-enoyl-sn-glycerol 3-phosphate + H2O => Glycerol 3-phosphate + H+ + Tetradecenoate (n-C14:1) in the periplasm. Lysophospholipase L1 (2-acylglycerophosphotidate, n-C14:1) (periplasm) (EC 3.1.1.5), no gene assigned.
- H2O + Phosphatidylglycerol (ditetradec-7-enoyl, n-C14:1) => 2-Acyl-sn-glycero-3-phosphoglycerol (n-C14:1) + H+ + Tetradecenoate (n-C14:1) in the periplasm. Phospholipase A1 (phosphatidylglycerol, n-C14:1) (periplasm), encoded by WP_085417004.1.
- 2 Phosphatidylglycerol (dihexadecanoyl, n-C16:0) <=> Cardiolipin (tetrahexadecanoyl, n-C16:0) + Glycerol in the periplasm. Cardiolipin synthase (periplasmic, n-C16:0), encoded by WP_085415670.1 or WP_085415863.1 or WP_085417009.1.
- Cardiolipin (tetrahexadecanoyl, n-C16:0) + H2O => H+ + 1,2-dihexadecanoyl-sn-glycerol 3-phosphate + Phosphatidylglycerol (dihexadecanoyl, n-C16:0) in the periplasm. Cardiolipin hydrolase (periplasm, n-C16:0), no gene assigned.
- H2O + 1,2-dihexadecanoyl-sn-glycerol 3-phosphate => 1-hexadecanoyl-sn-glycerol 3-phosphate + H+ + Hexadecanoate (n-C16:0) in the periplasm. Phospholipase A2 (phosphatidate, n-C16:0) (periplasm) (EC 3.1.1.4), encoded by WP_085417004.1.
- 1-hexadecanoyl-sn-glycerol 3-phosphate + H2O => Glycerol 3-phosphate + H+ + Hexadecanoate (n-C16:0) in the periplasm. Lysophospholipase L1 (2-acylglycerophosphotidate, n-C16:0) (periplasm) (EC 3.1.1.5), no gene assigned.
- H2O + Phosphatidylglycerol (dihexadecanoyl, n-C16:0) => 2-Acyl-sn-glycero-3-phosphoglycerol (n-C16:0) + H+ + Hexadecanoate (n-C16:0) in the periplasm. Phospholipase A1 (phosphatidylglycerol, n-C16:0) (periplasm), encoded by WP_085417004.1.
- 2 Phosphatidylglycerol (dihexadec-9-enoyl, n-C16:1) <=> Cardiolipin (tetrahexadec-9-enoyl, n-C16:1) + Glycerol in the periplasm. Cardiolipin synthase (periplasmic, n-C16:1), encoded by WP_085415670.1 or WP_085415863.1 or WP_085417009.1.
- Cardiolipin (tetrahexadec-9-enoyl, n-C16:1) + H2O => H+ + 1,2-dihexadec-9-enoyl-sn-glycerol 3-phosphate + Phosphatidylglycerol (dihexadec-9-enoyl, n-C16:1) in the periplasm. Cardiolipin hydrolase (periplasm, n-C16:1), no gene assigned.
- H2O + 1,2-dihexadec-9-enoyl-sn-glycerol 3-phosphate => 1,2-Diacyl-sn-glycerol (dihexadec-9-enoyl, n-C16:1) + Phosphate in the periplasm. Phosphatidate phosphatase (periplasmic, n-C16:1), no gene assigned.
- H2O + 1,2-dihexadec-9-enoyl-sn-glycerol 3-phosphate => 1-hexadec-9-enoyl-sn-glycerol 3-phosphate + H+ + Hexadecenoate (n-C16:1) in the periplasm. Phospholipase A2 (phosphatidate, n-C16:1) (periplasm), encoded by WP_085417004.1.
- 1-hexadec-9-enoyl-sn-glycerol 3-phosphate + H2O => Glycerol 3-phosphate + H+ + Hexadecenoate (n-C16:1) in the periplasm. Lysophospholipase L1 (2-acylglycerophosphotidate, n-C16:1) (periplasm), no gene assigned.
- H2O + Phosphatidylglycerol (dihexadec-9-enoyl, n-C16:1) => 2-Acyl-sn-glycero-3-phosphoglycerol (n-C16:1) + H+ + Hexadecenoate (n-C16:1) in the periplasm. Phospholipase A1 (phosphatidylglycerol, n-C16:1) (periplasm), encoded by WP_085417004.1.
- 2 Phosphatidylglycerol (dioctadecanoyl, n-C18:0) <=> Cardiolipin (tetraoctadecanoyl, n-C18:0) + Glycerol in the periplasm. Cardiolipin synthase (periplasmic, n-C18:0), encoded by WP_085415670.1 or WP_085415863.1 or WP_085417009.1.
- Cardiolipin (tetraoctadecanoyl, n-C18:0) + H2O => H+ + 1,2-dioctadecanoyl-sn-glycerol 3-phosphate + Phosphatidylglycerol (dioctadecanoyl, n-C18:0) in the periplasm. Cardiolipin hydrolase (periplasm, n-C18:0), no gene assigned.
- H2O + 1,2-dioctadecanoyl-sn-glycerol 3-phosphate => 1-octadecanoyl-sn-glycerol 3-phosphate + H+ + Octadecanoate (n-C18:0) in the periplasm. Phospholipase A2 (phosphatidate, n-C18:0) (periplasm) (EC 3.1.1.4), encoded by WP_085417004.1.
- 1-octadecanoyl-sn-glycerol 3-phosphate + H2O => Glycerol 3-phosphate + H+ + Octadecanoate (n-C18:0) in the periplasm. Lysophospholipase L1 (2-acylglycerophosphotidate, n-C18:0) (periplasm) (EC 3.1.1.5), no gene assigned.
- H2O + Phosphatidylglycerol (dioctadecanoyl, n-C18:0) => 2-Acyl-sn-glycero-3-phosphoglycerol (n-C18:0) + H+ + Octadecanoate (n-C18:0) in the periplasm. Phospholipase A1 (phosphatidylglycerol, n-C18:0) (periplasm), encoded by WP_085417004.1.
- 2 Phosphatidylglycerol (dioctadec-11-enoyl, n-C18:1) <=> Cardiolipin (tetraoctadec-11-enoyl, n-C18:1) + Glycerol in the periplasm. Cardiolipin synthase (periplasmic, n-C18:1), encoded by WP_085415670.1 or WP_085415863.1 or WP_085417009.1.
- Cardiolipin (tetraoctadec-11-enoyl, n-C18:1) + H2O => H+ + 1,2-dioctadec-11-enoyl-sn-glycerol 3-phosphate + Phosphatidylglycerol (dioctadec-11-enoyl, n-C18:1) in the periplasm. Cardiolipin hydrolase (periplasm, n-C18:1), no gene assigned.
- H2O + 1,2-dioctadec-11-enoyl-sn-glycerol 3-phosphate => 1-octadec-11-enoyl-sn-glycerol 3-phosphate + H+ + Octadecenoate (n-C18:1) in the periplasm. Phospholipase A2 (phosphatidate, n-C18:1) (periplasm), encoded by WP_085417004.1.
- 1-octadec-11-enoyl-sn-glycerol 3-phosphate + H2O => Glycerol 3-phosphate + H+ + Octadecenoate (n-C18:1) in the periplasm. Lysophospholipase L1 (2-acylglycerophosphotidate, n-C18:1) (periplasm), no gene assigned.
- H2O + Phosphatidylglycerol (dioctadec-11-enoyl, n-C18:1) => 2-Acyl-sn-glycero-3-phosphoglycerol (n-C18:1) + H+ + Octadecenoate (n-C18:1) in the periplasm. Phospholipase A1 (phosphatidylglycerol, n-C18:1) (periplasm), encoded by WP_085417004.1.
- H2O + Phosphatidylglycerophosphate (ditetradecanoyl, n-C14:0) => Phosphatidylglycerol (ditetradecanoyl, n-C14:0) + Phosphate in the periplasm. Phosphatidylglycerol phosphate phosphatase (periplasm, n-C14:0), encoded by WP_085417109.1.
- H2O + Phosphatidylglycerophosphate (ditetradec-7-enoyl, n-C14:1) => Phosphatidylglycerol (ditetradec-7-enoyl, n-C14:1) + Phosphate in the periplasm. Phosphatidylglycerol phosphate phosphatase (periplasm, n-C14:1), encoded by WP_085417109.1.
- H2O + Phosphatidylglycerophosphate (dihexadecanoyl, n-C16:0) => Phosphatidylglycerol (dihexadecanoyl, n-C16:0) + Phosphate in the periplasm. Phosphatidylglycerol phosphate phosphatase (periplasm, n-C16:0) (EC 3.1.3.27), encoded by WP_085417109.1.
- H2O + Phosphatidylglycerophosphate (dihexadec-9-enoyl, n-C16:1) => Phosphatidylglycerol (dihexadec-9-enoyl, n-C16:1) + Phosphate in the periplasm. Phosphatidylglycerol phosphate phosphatase (periplasm, n-C16:1) (EC 3.1.3.27), encoded by WP_085417109.1.
- H2O + Phosphatidylglycerophosphate (dioctadecanoyl, n-C18:0) => Phosphatidylglycerol (dioctadecanoyl, n-C18:0) + Phosphate in the periplasm. Phosphatidylglycerol phosphate phosphatase (periplasm, n-C18:0) (EC 3.1.3.27), encoded by WP_085417109.1.
- H2O + Phosphatidylglycerophosphate (dioctadec-11-enoyl, n-C18:1) => Phosphatidylglycerol (dioctadec-11-enoyl, n-C18:1) + Phosphate in the periplasm. Phosphatidylglycerol phosphate phosphatase (periplasm, n-C18:1) (EC 3.1.3.27), encoded by WP_085417109.1.
- H2O + Phosphatidylethanolamine (didodecanoyl, n-C12:0) => 2-Acyl-sn-glycero-3-phosphoethanolamine (n-C12:0) + Dodecanoate (n-C12:0) + H+ in the periplasm. Phospholipase A1 (phosphatidylethanolamine, n-C12:0) (periplasm), encoded by WP_085417004.1.
- H2O + Phosphatidylethanolamine (ditetradecanoyl, n-C14:0) => 2-Acyl-sn-glycero-3-phosphoethanolamine (n-C14:0) + H+ + Tetradecanoate (n-C14:0) in the periplasm. Phospholipase A1 (phosphatidylethanolamine, n-C14:0) (periplasm), encoded by WP_085417004.1.
- H2O + Phosphatidylethanolamine (ditetradec-7-enoyl, n-C14:1) => 2-Acyl-sn-glycero-3-phosphoethanolamine (n-C14:1) + H+ + Tetradecenoate (n-C14:1) in the periplasm. Phospholipase A1 (phosphatidylethanolamine, n-C14:1) (periplasm), encoded by WP_085417004.1.
- H2O + Phosphatidylethanolamine (dihexadecanoyl, n-C16:0) => 2-Acyl-sn-glycero-3-phosphoethanolamine (n-C16:0) + H+ + Hexadecanoate (n-C16:0) in the periplasm. Phospholipase A1 (phosphatidylethanolamine, n-C16:0) (periplasm) (EC 3.1.1.32), encoded by WP_085417004.1.
- H2O + Phosphatidylethanolamine (dihexadec-9enoyl, n-C16:1) => 2-Acyl-sn-glycero-3-phosphoethanolamine (n-C16:1) + H+ + Hexadecenoate (n-C16:1) in the periplasm. Phospholipase A1 (phosphatidylethanolamine, n-C16:1) (periplasm), encoded by WP_085417004.1.
- H2O + Phosphatidylethanolamine (dioctadecanoyl, n-C18:0) => 2-Acyl-sn-glycero-3-phosphoethanolamine (n-C18:0) + H+ + Octadecanoate (n-C18:0) in the periplasm. Phospholipase A1 (phosphatidylethanolamine, n-C18:0) (periplasm) (EC 3.1.1.32), encoded by WP_085417004.1.
- H2O + Phosphatidylethanolamine (dioctadec-11-enoyl, n-C18:1) => 2-Acyl-sn-glycero-3-phosphoethanolamine (n-C18:1) + H+ + Octadecenoate (n-C18:1) in the periplasm. Phospholipase A1 (phosphatidylethanolamine, n-C18:1) (periplasm), encoded by WP_085417004.1.
- H2O + Phosphatidylethanolamine (didodecanoyl, n-C12:0) => 1-Acyl-sn-glycero-3-phosphoethanolamine (n-C12:0) + Dodecanoate (n-C12:0) + H+ in the periplasm. Phospholipase A2 (phosphatidylethanolamine, n-C12:0) (periplasm), encoded by WP_085417004.1.
- 1-Acyl-sn-glycero-3-phosphoethanolamine (n-C12:0) + H2O => Dodecanoate (n-C12:0) + Sn-Glycero-3-phosphoethanolamine + H+ in the periplasm. Lysophospholipase L1 (2-acylglycerophosphoethanolamine, n-C12:0) (periplasm), no gene assigned.
- H2O + Phosphatidylethanolamine (dihexadecanoyl, n-C16:0) => 1-Acyl-sn-glycero-3-phosphoethanolamine (n-C16:0) + H+ + Hexadecanoate (n-C16:0) in the periplasm. Phospholipase A2 (phosphatidylethanolamine, n-C16:0) (periplasm), encoded by WP_085417004.1.
- 1-Acyl-sn-glycero-3-phosphoethanolamine (n-C16:0) + H2O => Sn-Glycero-3-phosphoethanolamine + H+ + Hexadecanoate (n-C16:0) in the periplasm. Lysophospholipase L1 (2-acylglycerophosphoethanolamine, n-C16:0) (periplasm), no gene assigned.
- H2O + Phosphatidylethanolamine (dihexadec-9enoyl, n-C16:1) => 1-Acyl-sn-glycero-3-phosphoethanolamine (n-C16:1) + H+ + Hexadecenoate (n-C16:1) in the periplasm. Phospholipase A2 (phosphatidylethanolamine, n-C16:1) (periplasm), encoded by WP_085417004.1.
- 1-Acyl-sn-glycero-3-phosphoethanolamine (n-C16:1) + H2O => Sn-Glycero-3-phosphoethanolamine + H+ + Hexadecenoate (n-C16:1) in the periplasm. Lysophospholipase L1 (2-acylglycerophosphoethanolamine, n-C16:1) (periplasm), no gene assigned.
- H2O + Phosphatidylethanolamine (dioctadecanoyl, n-C18:0) => 1-Acyl-sn-glycero-3-phosphoethanolamine (n-C18:0) + H+ + Octadecanoate (n-C18:0) in the periplasm. Phospholipase A2 (phosphatidylethanolamine, n-C18:0) (periplasm), encoded by WP_085417004.1.
- 1-Acyl-sn-glycero-3-phosphoethanolamine (n-C18:0) + H2O => Sn-Glycero-3-phosphoethanolamine + H+ + Octadecanoate (n-C18:0) in the periplasm. Lysophospholipase L1 (2-acylglycerophosphoethanolamine, n-C18:0) (periplasm), no gene assigned.
- H2O + Phosphatidylethanolamine (dioctadec-11-enoyl, n-C18:1) => 1-Acyl-sn-glycero-3-phosphoethanolamine (n-C18:1) + H+ + Octadecenoate (n-C18:1) in the periplasm. Phospholipase A2 (phosphatidylethanolamine, n-C18:1) (periplasm), encoded by WP_085417004.1.
- 1-Acyl-sn-glycero-3-phosphoethanolamine (n-C18:1) + H2O => Sn-Glycero-3-phosphoethanolamine + H+ + Octadecenoate (n-C18:1) in the periplasm. Lysophospholipase L1 (2-acylglycerophosphoethanolamine, n-C18:1) (periplasm), no gene assigned.
- Dodecanoyl-ACP (n-C12:0ACP) + Glycerol 3-phosphate => 1-dodecanoyl-sn-glycerol 3-phosphate + Acyl carrier protein in the cytosol. Glycerol-3-phosphate acyltransferase (C12:0) (EC 2.3.1.15), encoded by WP_085416637.1.
- Glycerol 3-phosphate + Myristoyl-ACP (n-C14:0ACP) => 1-tetradecanoyl-sn-glycerol 3-phosphate + Acyl carrier protein in the cytosol. Glycerol-3-phosphate acyltransferase (C14:0) (EC 2.3.1.15), encoded by WP_085416637.1.
- Glycerol 3-phosphate + Palmitoyl-ACP (n-C16:0ACP) => 1-hexadecanoyl-sn-glycerol 3-phosphate + Acyl carrier protein in the cytosol. Glycerol-3-phosphate acyltransferase (C16:0) (EC 2.3.1.15), encoded by WP_085416637.1.
- Glycerol 3-phosphate + Cis-hexadec-9-enoyl-[acyl-carrier protein] (n-C16:1) => 1-hexadec-9-enoyl-sn-glycerol 3-phosphate + Acyl carrier protein in the cytosol. Glycerol-3-phosphate acyltransferase (C16:1) (EC 2.3.1.15), encoded by WP_085416637.1.
- Glycerol 3-phosphate + Octadecanoyl-ACP (n-C18:0ACP) => 1-octadecanoyl-sn-glycerol 3-phosphate + Acyl carrier protein in the cytosol. Glycerol-3-phosphate acyltransferase (C18:0) (EC 2.3.1.15), encoded by WP_085416637.1.
- Glycerol 3-phosphate + Cis-octadec-11-enoyl-[acyl-carrier protein] (n-C18:1) => 1-octadec-11-enoyl-sn-glycerol 3-phosphate + Acyl carrier protein in the cytosol. Glycerol-3-phosphate acyltransferase (C18:1) (EC 2.3.1.15), encoded by WP_085416637.1.
- Glycerol 3-phosphate + NAD+ <=> Dihydroxyacetone phosphate + H+ + NADH in the cytosol. Glycerol-3-phosphate dehydrogenase (NAD) (EC 1.1.1.94), encoded by WP_085415362.1.
- Dihydroxyacetone phosphate + H+ + NADPH => Glycerol 3-phosphate + NADP+ in the cytosol. Glycerol-3-phosphate dehydrogenase (NADP) (EC 1.1.1.94), encoded by WP_085415362.1.

Genes: WP_085416129.1, WP_085416637.1, WP_009117440.1, WP_085415391.1, WP_085416249.1, WP_085416516.1, WP_085416717.1, WP_085416205.1, WP_085415670.1, WP_085415863.1, WP_085417009.1, WP_085415542.1, WP_085416380.1, WP_085416539.1, WP_085415362.1, WP_085417109.1, WP_085417511.1, WP_085417004.1, WP_085416251.1, WP_009117321.1